A KEGG organism pathway
Organism: Peribacillus butanolivorans (Prokaryotes > Bacteria > Bacilli > Peribacillus)
Derived from the reference map by orthology, which does not show that the pathway is active here.

[Reaction sequence 1]
1) Acetyl-[acyl-carrier protein] + Malonyl-[acyl-carrier protein] => Acetoacetyl-[acp]. Acetyl-[acyl-carrier protein] + Malonyl-[acyl-carrier protein] <=> Acetoacetyl-[acp] + CO2 + Acyl-carrier protein (R04355, EC 2.3.1.179). Catalysed by 3-oxoacyl-[acyl-carrier-protein] synthase II: fabF (DTO10_18680).
2) Acetoacetyl-[acp] <=> (3R)-3-Hydroxybutanoyl-[acyl-carrier protein]. (3R)-3-Hydroxybutanoyl-[acyl-carrier protein] + NADP+ <=> Acetoacetyl-[acp] + NADPH + H+ (R04533, EC 1.1.1.100). Catalysed by 3-oxoacyl-[acyl-carrier protein] reductase: DTO10_01300, DTO10_06810, DTO10_08335, DTO10_19545, fabG (DTO10_20370), DTO10_20940, DTO10_22425, DTO10_24240, DTO10_25445, DTO10_25835.
3) (3R)-3-Hydroxybutanoyl-[acyl-carrier protein] <=> But-2-enoyl-[acyl-carrier protein]. (3R)-3-Hydroxybutanoyl-[acyl-carrier protein] <=> But-2-enoyl-[acyl-carrier protein] + H2O (R04428, EC 4.2.1.59). Catalysed by 3-hydroxyacyl-[acyl-carrier-protein] dehydratase: fabZ (DTO10_06910), fabZ (DTO10_10540).
4) But-2-enoyl-[acyl-carrier protein] <=> Butyryl-[acp]. Butyryl-[acp] + NAD+ <=> But-2-enoyl-[acyl-carrier protein] + NADH + H+ (R04429, EC 1.3.1.9). Catalysed by enoyl-[acyl-carrier protein] reductase I: fabI (DTO10_18790); enoyl-[acyl-carrier protein] reductase II: DTO10_17480. Alternatively: Butyryl-[acp] + NADP+ <=> But-2-enoyl-[acyl-carrier protein] + NADPH + H+ (R04430, EC 1.3.1.10, 1.3.1.104). Catalysed by enoyl-[acyl-carrier protein] reductase I: fabI; enoyl-[acyl-carrier protein] reductase III: fabL (DTO10_15160).
5) Butyryl-[acp] + Malonyl-[acyl-carrier protein] => 3-Oxohexanoyl-[acp]. Butyryl-[acp] + Malonyl-[acyl-carrier protein] <=> 3-Oxohexanoyl-[acp] + CO2 + Acyl-carrier protein (R04952, EC 2.3.1.179). Catalysed by 3-oxoacyl-[acyl-carrier-protein] synthase II: fabF.
6) 3-Oxohexanoyl-[acp] <=> (3R)-3-Hydroxyhexanoyl-[acyl-carrier protein]. (3R)-3-Hydroxyhexanoyl-[acyl-carrier protein] + NADP+ <=> 3-Oxohexanoyl-[acp] + NADPH + H+ (R04953, EC 1.1.1.100). Catalysed by 3-oxoacyl-[acyl-carrier protein] reductase: DTO10_01300, DTO10_06810, DTO10_08335, DTO10_19545, fabG, DTO10_20940, DTO10_22425, DTO10_24240, DTO10_25445, DTO10_25835.
7) (3R)-3-Hydroxyhexanoyl-[acyl-carrier protein] <=> trans-Hex-2-enoyl-[acp]. (3R)-3-Hydroxyhexanoyl-[acyl-carrier protein] <=> trans-Hex-2-enoyl-[acp] + H2O (R04954, EC 4.2.1.59). Catalysed by 3-hydroxyacyl-[acyl-carrier-protein] dehydratase: fabZ.
8) trans-Hex-2-enoyl-[acp] <=> Hexanoyl-[acp]. Hexanoyl-[acp] + NAD+ <=> trans-Hex-2-enoyl-[acp] + NADH + H+ (R04955, EC 1.3.1.9). Catalysed by enoyl-[acyl-carrier protein] reductase I: fabI; enoyl-[acyl-carrier protein] reductase II: DTO10_17480. Alternatively: Hexanoyl-[acp] + NADP+ <=> trans-Hex-2-enoyl-[acp] + NADPH + H+ (R04956, EC 1.3.1.10, 1.3.1.104). Catalysed by enoyl-[acyl-carrier protein] reductase I: fabI; enoyl-[acyl-carrier protein] reductase III: fabL.
9) Hexanoyl-[acp] + Malonyl-[acyl-carrier protein] => 3-Oxooctanoyl-[acp]. Hexanoyl-[acp] + Malonyl-[acyl-carrier protein] <=> 3-Oxooctanoyl-[acp] + CO2 + Acyl-carrier protein (R04957, EC 2.3.1.179). Catalysed by 3-oxoacyl-[acyl-carrier-protein] synthase II: fabF.
10) 3-Oxooctanoyl-[acp] <=> (3R)-3-Hydroxyoctanoyl-[acyl-carrier protein]. (3R)-3-Hydroxyoctanoyl-[acyl-carrier protein] + NADP+ <=> 3-Oxooctanoyl-[acp] + NADPH + H+ (R04536, EC 1.1.1.100). Catalysed by 3-oxoacyl-[acyl-carrier protein] reductase: DTO10_01300, DTO10_06810, DTO10_08335, DTO10_19545, fabG, DTO10_20940, DTO10_22425, DTO10_24240, DTO10_25445, DTO10_25835.
11) (3R)-3-Hydroxyoctanoyl-[acyl-carrier protein] <=> trans-Oct-2-enoyl-[acp]. (3R)-3-Hydroxyoctanoyl-[acyl-carrier protein] <=> trans-Oct-2-enoyl-[acp] + H2O (R04537, EC 4.2.1.59). Catalysed by 3-hydroxyacyl-[acyl-carrier-protein] dehydratase: fabZ.
12) trans-Oct-2-enoyl-[acp] <=> Octanoyl-[acp]. Octanoyl-[acp] + NAD+ <=> trans-Oct-2-enoyl-[acp] + NADH + H+ (R04958, EC 1.3.1.9). Catalysed by enoyl-[acyl-carrier protein] reductase I: fabI; enoyl-[acyl-carrier protein] reductase II: DTO10_17480. Alternatively: Octanoyl-[acp] + NADP+ <=> trans-Oct-2-enoyl-[acp] + NADPH + H+ (R04959, EC 1.3.1.10, 1.3.1.104). Catalysed by enoyl-[acyl-carrier protein] reductase I: fabI; enoyl-[acyl-carrier protein] reductase III: fabL.
13) Octanoyl-[acp] + Malonyl-[acyl-carrier protein] => 3-Oxodecanoyl-[acp]. Octanoyl-[acp] + Malonyl-[acyl-carrier protein] <=> 3-Oxodecanoyl-[acp] + CO2 + Acyl-carrier protein (R04960, EC 2.3.1.179). Catalysed by 3-oxoacyl-[acyl-carrier-protein] synthase II: fabF.
14) 3-Oxodecanoyl-[acp] <=> (3R)-3-Hydroxydecanoyl-[acyl-carrier protein]. (3R)-3-Hydroxydecanoyl-[acyl-carrier protein] + NADP+ <=> 3-Oxodecanoyl-[acp] + NADPH (R04534, EC 1.1.1.100). Catalysed by 3-oxoacyl-[acyl-carrier protein] reductase: DTO10_01300, DTO10_06810, DTO10_08335, DTO10_19545, fabG, DTO10_20940, DTO10_22425, DTO10_24240, DTO10_25445, DTO10_25835.
15) (3R)-3-Hydroxydecanoyl-[acyl-carrier protein] <=> trans-Dec-2-enoyl-[acp]. (3R)-3-Hydroxydecanoyl-[acyl-carrier protein] <=> trans-Dec-2-enoyl-[acp] + H2O (R04535, EC 4.2.1.59). Catalysed by 3-hydroxyacyl-[acyl-carrier-protein] dehydratase: fabZ.
16) trans-Dec-2-enoyl-[acp] <=> Decanoyl-[acp]. Decanoyl-[acp] + NAD+ <=> trans-Dec-2-enoyl-[acp] + NADH + H+ (R04961, EC 1.3.1.9). Catalysed by enoyl-[acyl-carrier protein] reductase I: fabI; enoyl-[acyl-carrier protein] reductase II: DTO10_17480. Alternatively: Decanoyl-[acp] + NADP+ <=> trans-Dec-2-enoyl-[acp] + NADPH + H+ (R04962, EC 1.3.1.10, 1.3.1.104). Catalysed by enoyl-[acyl-carrier protein] reductase I: fabI; enoyl-[acyl-carrier protein] reductase III: fabL.
17) Decanoyl-[acp] + Malonyl-[acyl-carrier protein] => 3-Oxododecanoyl-[acp]. Decanoyl-[acp] + Malonyl-[acyl-carrier protein] <=> 3-Oxododecanoyl-[acp] + CO2 + Acyl-carrier protein (R04963, EC 2.3.1.179). Catalysed by 3-oxoacyl-[acyl-carrier-protein] synthase II: fabF.
18) 3-Oxododecanoyl-[acp] <=> (3R)-3-Hydroxydodecanoyl-[acyl-carrier protein]. (3R)-3-Hydroxydodecanoyl-[acyl-carrier protein] + NADP+ <=> 3-Oxododecanoyl-[acp] + NADPH + H+ (R04964, EC 1.1.1.100). Catalysed by 3-oxoacyl-[acyl-carrier protein] reductase: DTO10_01300, DTO10_06810, DTO10_08335, DTO10_19545, fabG, DTO10_20940, DTO10_22425, DTO10_24240, DTO10_25445, DTO10_25835.
19) (3R)-3-Hydroxydodecanoyl-[acyl-carrier protein] <=> trans-Dodec-2-enoyl-[acp]. (3R)-3-Hydroxydodecanoyl-[acyl-carrier protein] <=> trans-Dodec-2-enoyl-[acp] + H2O (R04965, EC 4.2.1.59). Catalysed by 3-hydroxyacyl-[acyl-carrier-protein] dehydratase: fabZ.
20) trans-Dodec-2-enoyl-[acp] <=> Dodecanoyl-[acyl-carrier protein]. Dodecanoyl-[acyl-carrier protein] + NAD+ <=> trans-Dodec-2-enoyl-[acp] + NADH + H+ (R04724, EC 1.3.1.9). Catalysed by enoyl-[acyl-carrier protein] reductase I: fabI; enoyl-[acyl-carrier protein] reductase II: DTO10_17480. Alternatively: Dodecanoyl-[acyl-carrier protein] + NADP+ <=> trans-Dodec-2-enoyl-[acp] + NADPH + H+ (R04725, EC 1.3.1.10, 1.3.1.104). Catalysed by enoyl-[acyl-carrier protein] reductase I: fabI; enoyl-[acyl-carrier protein] reductase III: fabL.
21) Dodecanoyl-[acyl-carrier protein] + Malonyl-[acyl-carrier protein] => 3-Oxotetradecanoyl-[acp]. Dodecanoyl-[acyl-carrier protein] + Malonyl-[acyl-carrier protein] <=> 3-Oxotetradecanoyl-[acp] + CO2 + Acyl-carrier protein (R04726, EC 2.3.1.179). Catalysed by 3-oxoacyl-[acyl-carrier-protein] synthase II: fabF.
22) 3-Oxotetradecanoyl-[acp] <=> (3R)-3-Hydroxytetradecanoyl-[acyl-carrier protein]. (3R)-3-Hydroxytetradecanoyl-[acyl-carrier protein] + NADP+ <=> 3-Oxotetradecanoyl-[acp] + NADPH + H+ (R04566, EC 1.1.1.100). Catalysed by 3-oxoacyl-[acyl-carrier protein] reductase: DTO10_01300, DTO10_06810, DTO10_08335, DTO10_19545, fabG, DTO10_20940, DTO10_22425, DTO10_24240, DTO10_25445, DTO10_25835.
23) (3R)-3-Hydroxytetradecanoyl-[acyl-carrier protein] <=> trans-Tetradec-2-enoyl-[acp]. (3R)-3-Hydroxytetradecanoyl-[acyl-carrier protein] <=> trans-Tetradec-2-enoyl-[acp] + H2O (R04568, EC 4.2.1.59). Catalysed by 3-hydroxyacyl-[acyl-carrier-protein] dehydratase: fabZ.
24) trans-Tetradec-2-enoyl-[acp] <=> Tetradecanoyl-[acp]. Tetradecanoyl-[acp] + NAD+ <=> trans-Tetradec-2-enoyl-[acp] + NADH + H+ (R04966, EC 1.3.1.9). Catalysed by enoyl-[acyl-carrier protein] reductase I: fabI; enoyl-[acyl-carrier protein] reductase II: DTO10_17480. Alternatively: Tetradecanoyl-[acp] + NADP+ <=> trans-Tetradec-2-enoyl-[acp] + NADPH + H+ (R04967, EC 1.3.1.10, 1.3.1.104). Catalysed by enoyl-[acyl-carrier protein] reductase I: fabI; enoyl-[acyl-carrier protein] reductase III: fabL.
25) Tetradecanoyl-[acp] + Malonyl-[acyl-carrier protein] => 3-Oxohexadecanoyl-[acp]. Tetradecanoyl-[acp] + Malonyl-[acyl-carrier protein] <=> 3-Oxohexadecanoyl-[acp] + CO2 + Acyl-carrier protein (R04968, EC 2.3.1.179). Catalysed by 3-oxoacyl-[acyl-carrier-protein] synthase II: fabF.
26) 3-Oxohexadecanoyl-[acp] <=> (3R)-3-Hydroxypalmitoyl-[acyl-carrier protein]. (3R)-3-Hydroxypalmitoyl-[acyl-carrier protein] + NADP+ <=> 3-Oxohexadecanoyl-[acp] + NADPH + H+ (R04543, EC 1.1.1.100). Catalysed by 3-oxoacyl-[acyl-carrier protein] reductase: DTO10_01300, DTO10_06810, DTO10_08335, DTO10_19545, fabG, DTO10_20940, DTO10_22425, DTO10_24240, DTO10_25445, DTO10_25835.
27) (3R)-3-Hydroxypalmitoyl-[acyl-carrier protein] <=> trans-Hexadec-2-enoyl-[acp]. (3R)-3-Hydroxypalmitoyl-[acyl-carrier protein] <=> trans-Hexadec-2-enoyl-[acp] + H2O (R04544, EC 4.2.1.59). Catalysed by 3-hydroxyacyl-[acyl-carrier-protein] dehydratase: fabZ.
28) trans-Hexadec-2-enoyl-[acp] <=> Hexadecanoyl-[acp]. Hexadecanoyl-[acp] + NAD+ <=> trans-Hexadec-2-enoyl-[acp] + NADH + H+ (R04969, EC 1.3.1.9). Catalysed by enoyl-[acyl-carrier protein] reductase I: fabI; enoyl-[acyl-carrier protein] reductase II: DTO10_17480. Alternatively: Hexadecanoyl-[acp] + NADP+ <=> trans-Hexadec-2-enoyl-[acp] + NADPH + H+ (R04970, EC 1.3.1.10, 1.3.1.104). Catalysed by enoyl-[acyl-carrier protein] reductase I: fabI; enoyl-[acyl-carrier protein] reductase III: fabL.

[Reaction sequence 2 (genes listed for only part of it)]
1) Acetyl-CoA <=> Malonyl-CoA. ATP + Acetyl-CoA + HCO3- <=> ADP + Orthophosphate + Malonyl-CoA (R00742, EC 6.4.1.2). Catalysed by acetyl-CoA carboxylase, biotin carboxylase subunit: accC (DTO10_03015), DTO10_16095, DTO10_24580; acetyl-CoA carboxylase carboxyl transferase subunit alpha: accA (DTO10_05080); acetyl-CoA carboxylase carboxyl transferase subunit beta: DTO10_05085; acetyl-CoA carboxylase biotin carboxyl carrier protein: accB (DTO10_03020), DTO10_16090, DTO10_24585.
2) Malonyl-CoA => Malonyl-[acyl-carrier protein]. Malonyl-CoA + Acyl-carrier protein <=> CoA + Malonyl-[acyl-carrier protein] (R01626, EC 2.3.1.39). Catalysed by [acyl-carrier-protein] S-malonyltransferase: fabD (DTO10_20365).
3) From the substrate of step 1: Acetyl-CoA => Acetyl-[acyl-carrier protein]. Reaction R01624. No gene is listed for this step.
4) Acetyl-[acyl-carrier protein] + Malonyl-[acyl-carrier protein] => Acetoacetyl-[acp]. Reaction R04355 (fabF), as in step 1 of reaction sequence 1.
Alternative to steps 3-4: Acetyl-CoA + Malonyl-[acyl-carrier protein] => Acetoacetyl-[acp]. Acetyl-CoA + Malonyl-[acyl-carrier protein] <=> Acetoacetyl-[acp] + CoA + CO2 (R10707, EC 2.3.1.180). Catalysed by 3-oxoacyl-[acyl-carrier-protein] synthase III: DTO10_06870, DTO10_18675.

[Further reactions]
Hexadecanoic acid => Palmitoyl-CoA. ATP + Hexadecanoic acid + CoA <=> AMP + Palmitoyl-CoA + Diphosphate (R01280, EC 6.2.1.3). Catalysed by long-chain-fatty-acid---CoA ligase: DTO10_04790, DTO10_18355, DTO10_19390, DTO10_22160, DTO10_24225, DTO10_24930.
Acyl-[acyl-carrier protein] + Malonyl-[acyl-carrier protein] => 3-Oxoacyl-[acyl-carrier protein]. Acyl-[acyl-carrier protein] + Malonyl-[acyl-carrier protein] <=> 3-Oxoacyl-[acyl-carrier protein] + CO2 + Acyl-carrier protein (R02768, EC 2.3.1.179). Catalysed by 3-oxoacyl-[acyl-carrier-protein] synthase II: fabF.
3-Oxoacyl-[acyl-carrier protein] <=> (3R)-3-Hydroxyacyl-[acyl-carrier protein]. (3R)-3-Hydroxyacyl-[acyl-carrier protein] + NADP+ <=> 3-Oxoacyl-[acyl-carrier protein] + NADPH + H+ (R02767, EC 1.1.1.100). Catalysed by 3-oxoacyl-[acyl-carrier protein] reductase: DTO10_01300, DTO10_06810, DTO10_08335, DTO10_19545, fabG, DTO10_20940, DTO10_22425, DTO10_24240, DTO10_25445, DTO10_25835.
(3R)-3-Hydroxyacyl-[acyl-carrier protein] <=> trans-2,3-Dehydroacyl-[acyl-carrier protein]. (3R)-3-Hydroxyacyl-[acyl-carrier protein] <=> trans-2,3-Dehydroacyl-[acyl-carrier protein] + H2O (R10208, EC 4.2.1.59). Catalysed by 3-hydroxyacyl-[acyl-carrier-protein] dehydratase: fabZ.
trans-2,3-Dehydroacyl-[acyl-carrier protein] <=> Acyl-[acyl-carrier protein]. Acyl-[acyl-carrier protein] + NAD+ <=> trans-2,3-Dehydroacyl-[acyl-carrier protein] + NADH + H+ (R01403, EC 1.3.1.9). Catalysed by enoyl-[acyl-carrier protein] reductase I: fabI; enoyl-[acyl-carrier protein] reductase II: DTO10_17480.
trans-2,3-Dehydroacyl-[acyl-carrier protein] <=> Acyl-[acyl-carrier protein]. Acyl-[acyl-carrier protein] + NADP+ <=> trans-2,3-Dehydroacyl-[acyl-carrier protein] + NADPH + H+ (R01404, EC 1.3.1.10, 1.3.1.104). Catalysed by enoyl-[acyl-carrier protein] reductase I: fabI; enoyl-[acyl-carrier protein] reductase III: fabL.
Hexadecanoyl-[acp] + Malonyl-[acyl-carrier protein] => 3-Oxostearoyl-[acp]. Hexadecanoyl-[acp] + Malonyl-[acyl-carrier protein] <=> 3-Oxostearoyl-[acp] + Acyl-carrier protein + CO2 (R07762, EC 2.3.1.179). Catalysed by 3-oxoacyl-[acyl-carrier-protein] synthase II: fabF.
3-Oxostearoyl-[acp] <=> (3R)-3-Hydroxyoctadecanoyl-[acyl-carrier protein]. 3-Oxostearoyl-[acp] + NADPH + H+ <=> (3R)-3-Hydroxyoctadecanoyl-[acyl-carrier protein] + NADP+ (R07763, EC 1.1.1.100). Catalysed by 3-oxoacyl-[acyl-carrier protein] reductase: DTO10_01300, DTO10_06810, DTO10_08335, DTO10_19545, fabG, DTO10_20940, DTO10_22425, DTO10_24240, DTO10_25445, DTO10_25835.
(3R)-3-Hydroxyoctadecanoyl-[acyl-carrier protein] <=> (2E)-Octadecenoyl-[acp]. (3R)-3-Hydroxyoctadecanoyl-[acyl-carrier protein] <=> (2E)-Octadecenoyl-[acp] + H2O (R07764, EC 2.3.1.-, 4.2.1.-). Catalysed by 3-hydroxyacyl-[acyl-carrier-protein] dehydratase: fabZ.
(2E)-Octadecenoyl-[acp] <=> Octadecanoyl-[acyl-carrier protein]. (2E)-Octadecenoyl-[acp] + NADH + H+ <=> Octadecanoyl-[acyl-carrier protein] + NAD+ (R07765, EC 1.3.1.9). Catalysed by enoyl-[acyl-carrier protein] reductase I: fabI; enoyl-[acyl-carrier protein] reductase II: DTO10_17480.
Long-chain fatty acid => Long-chain acyl-CoA. ATP + Long-chain fatty acid + CoA <=> AMP + Diphosphate + Long-chain acyl-CoA (R00390, EC 6.2.1.3). Catalysed by long-chain-fatty-acid---CoA ligase: DTO10_04790, DTO10_18355, DTO10_19390, DTO10_22160, DTO10_24225, DTO10_24930.

[Other genes on the map]
DTO10_20375: acyl carrier protein [K02078]

This pathway is Fatty acid biosynthesis - Peribacillus butanolivorans.
KEGG pathway pbut00061
Class: Metabolism > Lipid metabolism

[Modules complete in this genome]
beta-Oxidation, acyl-CoA synthesis (M00086)
Fatty acid biosynthesis, initiation (M00082)
Fatty acid biosynthesis, elongation (M00083)
